One subsystem of 1175313.3 (emmamglass/ProbioticsAndWomensHealth), a genome-scale metabolic model of Rickettsia honei RB: 10 reactions and 12 genes.
The model file names no subsystems; reactions are grouped by the subsystem or pathway that their identifiers have in BiGG, VMH, KEGG or MetaCyc, so a group may be only a fragment of its pathway.
Gene identifiers with a prefix, such as vei:Veis_4712, appear to be sequence matches in KEGG and can belong to other species.

1. Serine Acetyltransferase, EC 2.3.1.30
   Acetyl-CoA + L-Serine <=> O-Acetyl-L-serine + CoA  (cytosol)
   Genes: vei:Veis_4712

2. (R)-2-hydroxyacid:NAD+ oxidoreductase, EC 1.1.1.272, 1.1.1.337
   (2R)-3-Sulfolactate + NAD <=> NADH + H+ + 3-Sulfopyruvate  (cytosol)
   Genes: rsv:Rsl_608

3. L-Cysteate:2-oxoglutarate aminotransferase, EC 2.6.1.1
   L-Cysteate + 2-Oxoglutarate <=> 3-Sulfopyruvate + L-Glutamate  (cytosol)
   Genes: rpk:RPR_02700

4. 2-keto-4-methylthiobutyrate transamination, EC 2.6.1.5, 2.6.1.57
   4-methylthio 2-oxobutyrate + L-Glutamate <=> L-Methionine + 2-Oxoglutarate  (cytosol)
   Genes: mdv:C5Q96_00430

5. 3-Sulfino-L-Alanine:2-Oxoglutarate Aminotransferase, EC 2.6.1.1
   3-Sulfinoalanine + 2-Oxoglutarate <=> 3-Sulfinopyruvate + L-Glutamate  (cytosol)
   Genes: rpk:RPR_02700

6. CGT, EC 2.6.1.1, 2.6.1.3
   Mercaptopyruvate + L-Glutamate <=> L-Cysteine + 2-Oxoglutarate  (cytosol)
   Genes: rpk:RPR_02700

7. Methionine Adenosyltransferase, EC 2.5.1.6
   H2O + ATP + L-Methionine => Phosphate + PPi + S-Adenosyl-L-methionine + H+  (cytosol)
   Genes: ras:RAS_13420 or rau:MC5_01805

8. DNA (cytosine-5-)-methyltransferase, EC 2.1.1.37
   DNA cytosine + S-Adenosyl-L-methionine <=> DNA 5-methylcytosine + S-Adenosyl-homocysteine + H+  (cytosol)
   Genes: ank:AnaeK_3948 or rfe:RF_0138 or rfe:RF_0137 or rbo:A1I_07745

9. ADENOSYLHOMOCYSTEINASE-RXN, EC 3.3.1.1
   H2O + S-Adenosyl-homocysteine <=> Adenosine + Homocysteine  (cytosol)
   Genes: stl:stu0293

10. 5-Methyltetrahydrofolate:L-homocysteine S-methyltransferase, EC 2.1.1.13
   Homocysteine + 5-Methyltetrahydrofolate <=> L-Methionine + Tetrahydrofolate  (cytosol)
   Genes: daa:AKL17_2636

Genes: mdv:C5Q96_00430, rpk:RPR_02700, vei:Veis_4712, ank:AnaeK_3948, rfe:RF_0138, rfe:RF_0137, rbo:A1I_07745, ras:RAS_13420, rau:MC5_01805, daa:AKL17_2636, stl:stu0293, rsv:Rsl_608

Subsystem: Cysteine and methionine metabolism